# Photosynthesis > calvin cycle > ribulose-1,5-bisphosphat carboxylase/oxygenase (RuBisCo) activity > RuBisCo assembly > CPN60 chaperonin heterodimer

Organism: Eucalyptus grandis
Source: MapMan bin assignment (PLAZA 5.0)

Photosynthesis > calvin cycle > ribulose-1,5-bisphosphat carboxylase/oxygenase (RuBisCo) activity > RuBisCo assembly > CPN60 chaperonin heterodimer > subunit alpha (2):
LOC104432900 LOC104442447

Photosynthesis > calvin cycle > ribulose-1,5-bisphosphat carboxylase/oxygenase (RuBisCo) activity > RuBisCo assembly > CPN60 chaperonin heterodimer > subunit beta (2):
- LOC104433762 (chaperonin 60 subunit beta 2, chloroplastic)
- LOC104453858 (chaperonin 60 subunit beta 4, chloroplastic)

Identifier: 1.2.1.2.1
Parent bin: Photosynthesis > calvin cycle > ribulose-1,5-bisphosphat carboxylase/oxygenase (RuBisCo) activity > RuBisCo assembly
Child terms with annotated genes: Photosynthesis > calvin cycle > ribulose-1,5-bisphosphat carboxylase/oxygenase (RuBisCo) activity > RuBisCo assembly > CPN60 chaperonin heterodimer > subunit alpha (2); Photosynthesis > calvin cycle > ribulose-1,5-bisphosphat carboxylase/oxygenase (RuBisCo) activity > RuBisCo assembly > CPN60 chaperonin heterodimer > subunit beta (2)
